ABC transporters - Leeuwenhoekiella palythoae
KEGG pathway lpal02010
Organism: Leeuwenhoekiella palythoae (Prokaryotes > Bacteria > Bacteroidota > Leeuwenhoekiella)
Projected from a reference pathway through KEGG orthologs, so not all of it need apply to this organism.
Only part of this genome's gene assignments is listed here.
Class: Environmental Information Processing > Membrane transport

[Interactions and regulation (reference wiring, genes placed by orthology)]
Lipopolysaccharide is linked to the complex of LDL79_03695 [wzt] + LDL79_03700 [wzm] (relation type not given).
Molybdate is linked to the complex of LDL79_12145 [modC] + modB + modA (relation type not given).
Lipopolysaccharide is linked to lptB/LDL79_01365 [lptB] (relation type not given).
Phospholipid is linked to LDL79_11155 [mlaE] (relation type not given).

[Genes]
LDL79_12145: ATP-binding cassette domain-containing protein [K02017; EC 7.3.2.5]
modB (LDL79_12140): molybdate transport system permease protein [K02018]
modA (LDL79_12130): molybdate transport system substrate-binding protein [K02020]
LDL79_11155: ABC transporter permease [K02066]
LDL79_01365: ATP-binding cassette domain-containing protein [K06861; EC 7.5.2.5]
lptB (LDL79_03735): LPS export ABC transporter ATP-binding protein [K06861; EC 7.5.2.5]
LDL79_03700: ABC transporter permease [K09690]
LDL79_03695: ABC transporter ATP-binding protein [K09691; EC 7.5.2.14]
LDL79_00110: ABC transporter ATP-binding protein/permease [K11085; EC 7.5.2.6]
LDL79_16895: ABC transporter ATP-binding protein/permease [K18889]
